One subsystem of AGORA2 Geobacillus vulcani PSS1, a genome-scale metabolic model of Geobacillus vulcani PSS1, version 2.01: 166 reactions and 114 genes.
Reactions are grouped by the subsystem they have in other AGORA2 strains.

1. Demand for ATP, Cytosolic
   ATP + H2O -> ADP + H+ + phosphate  (cytoplasm)

2. DNA replication
   -> DNA replication  (cytoplasm)
   Genes: g.241237.CDS.3595 and g.241237.CDS.2458 and unknown gene and g.241237.CDS.2691 and unknown gene and (g.241237.CDS.2817 or g.241237.CDS.2288) and g.241237.CDS.960 and g.241237.CDS.789 and g.241237.CDS.1552 and (g.241237.CDS.3004 or g.241237.CDS.1934) and g.241237.CDS.1549 and g.241237.CDS.3265 and g.241237.CDS.2277 and g.241237.CDS.1339 and g.241237.CDS.1836 and g.241237.CDS.2564 and g.241237.CDS.2454 and g.241237.CDS.189 and (g.241237.CDS.1357 or g.241237.CDS.3389 or g.241237.CDS.3237) and g.241237.CDS.2755 and g.241237.CDS.1222 and (g.241237.CDS.1876 or g.241237.CDS.1949) and (g.241237.CDS.1454 or g.241237.CDS.1360)

3. Protein biosynthesis
   -> Protein biosynthesis  (cytoplasm)
   Genes: g.241237.CDS.1369 and g.241237.CDS.505 and g.241237.CDS.1730 and g.241237.CDS.446 and g.241237.CDS.807 and g.241237.CDS.1828 and g.241237.CDS.1172 and g.241237.CDS.1 and g.241237.CDS.3596 and g.241237.CDS.2533 and g.241237.CDS.151 and g.241237.CDS.3346 and (g.241237.CDS.1177 or g.241237.CDS.3090) and g.241237.CDS.3126 and g.241237.CDS.1191 and g.241237.CDS.682 and g.241237.CDS.2406 and (g.241237.CDS.2641 or g.241237.CDS.720) and g.241237.CDS.179 and g.241237.CDS.433 and g.241237.CDS.2282 and g.241237.CDS.2613 and unknown gene and g.241237.CDS.792 and g.241237.CDS.2182 and g.241237.CDS.459 and g.241237.CDS.452 and g.241237.CDS.1238 and g.241237.CDS.1862 and g.241237.CDS.500 and g.241237.CDS.291 and g.241237.CDS.332 and unknown gene and g.241237.CDS.1148 and g.241237.CDS.3194 and g.241237.CDS.2804 and g.241237.CDS.99 and g.241237.CDS.525 and g.241237.CDS.1112 and g.241237.CDS.644 and g.241237.CDS.625 and g.241237.CDS.1370 and g.241237.CDS.1113 and g.241237.CDS.3164 and g.241237.CDS.91 and g.241237.CDS.226 and g.241237.CDS.76 and g.241237.CDS.2220 and g.241237.CDS.1846 and g.241237.CDS.603 and g.241237.CDS.1042 and g.241237.CDS.3021 and g.241237.CDS.3490 and g.241237.CDS.705 and g.241237.CDS.30 and g.241237.CDS.1839 and g.241237.CDS.1480 and g.241237.CDS.214 and g.241237.CDS.803 and g.241237.CDS.92 and g.241237.CDS.546 and g.241237.CDS.527 and g.241237.CDS.39 and g.241237.CDS.237 and g.241237.CDS.269 and unknown gene and g.241237.CDS.919 and g.241237.CDS.778 and g.241237.CDS.2338 and g.241237.CDS.948 and g.241237.CDS.472 and g.241237.CDS.2026 and g.241237.CDS.98 and g.241237.CDS.952 and g.241237.CDS.583 and g.241237.CDS.168 and g.241237.CDS.816

4. RNA transcription
   -> RNA transcription  (cytoplasm)
   Genes: g.241237.CDS.3405 and g.241237.CDS.1015 and g.241237.CDS.1600 and g.241237.CDS.3593 and g.241237.CDS.795 and unknown gene and g.241237.CDS.940 and g.241237.CDS.3154 and g.241237.CDS.2759 and g.241237.CDS.881 and g.241237.CDS.769 and g.241237.CDS.2424 and unknown gene

Boundary reactions, cytoplasm, leaves the system: 2-(Hydroxymethyl)phenol; 5-deoxyribose; 5-Methylthio-D-ribose; Hydroquinone; Biotin; 5-Deoxyadenosine; L-homocysteine; teichuronic acid (GlcA + GalNac, 45 repeating unit).

Boundary reactions, cytoplasm, both ways: 4,5-dihydroxy-2,3-pentanedione; Produced biomass; Peptidoglycan polymer (n-1 subunits).

Boundary reactions, extracellular, both ways: meso-2,6-Diaminoheptanedioate; 2-Demethylmenaquinone 8; (3,4-dihydroxyphenyl)acetate; 3-Hydroxyphenylacetate; 3-methyl-2-oxopentanoate; 4-Aminobenzoate; L-cysteate(1-); Tyr-194 of apo-glycogenin protein (primer for glycogen synthesis); Acetate; N-acetyl-D-glucosamine; (R)-Acetoin; Adenosylcobalamin; L-alanine; L-alanyl-L-aspartate; L-alanyl-L-glutamine; L-alanyl-L-glutamate; L-alanylglycine; L-alanyl-L-histidine; L-alanyl-L-leucine; L-alanyl-L-threonine; L-arabinose; Arabinotriose; Arbutin; L-arginine; arsenite; arsenate; L-aspartate; Biotin; butanesulfonate; benzoate; Benzamide; calcium(2+); Cob(I)alamin; Cob(II)alamin; Cadmium; cellobiose; L-cysteinylglycine; Choline; Choline sulfate; Citrate; Chloride; Carbon dioxide; Co2+; L-Carnitine; chromate; cytosine; Cu2+; 2-deoxy-D-ribose; ethanesulfonate; Fe2+; Fe3+; Folate; D-Fructose; Fumarate; D-Galactose; galactitol; D-Glucosamine; D-glucose; D-gluconate; L-glutamine; L-glutamate; Glycyl-L-asparagine; Glycyl-L-aspartate; glycine betaine; Glycerol; Gly-Cys; Glycyl-L-glutamine; Glycyl-L-glutamate; glycogen, structure 2 (glycogenin-1,6-{7[1,4-Glc], 4[1,4-Glc]}); glycogen, structure 4 (glycogenin-1,6-{2[1,4-Glc], [1,4-Glc]}); glycogen, structure 5 (glycogenin-2[1,4-Glc]); Glycylleucine; Glycyl-L-methionine; Glycylphenylalanine; Glycylproline; Glycyl-L-tyrosine; Guanine; proton; Water; hexanesulfonate; Hg2+; Hypoxanthine; L-isoleucine; Isethionic acid; potassium; L-lactate; Lactose; L-leucine; L-malate; Maltose; Maltohexaose; maltotriose; D-Mannose; mannotriose (beta-1,4); Melibiose; D-Methionine; L-methionine; L-methionyl-L-alanine; L-Methionine Sulfoxide; magnesium; Mn2+; D-Mannitol; 3-(n-Morpholino)Propanesulfonic Acid; Menaquinone 8; methanesulfonate; Sodium; Nicotinate; Ammonium; Nitrite; Nitrate; O2; octadecanoate (n-C18:0); Ornithine; oxalate(2-); phenylacetate; Lead; L-phenylalanine; Protoheme; hydrogenphosphate; Diphosphate; Phenylpropanoate; L-proline; Putrescine; Pyridoxamine; Pyridoxal; Pyridoxine; Ubiquinone-8; Raffinose; D-ribose; Riboflavin; Salicin; D-glucitol; Siroheme; sulfate; Spermidine; starch, structure 1 (1,6-{7[1,4-Glc], 4[1,4-Glc]}); starch, structure 2 (1,6-{2[1,4-Glc], [1,4-Glc]}); Stachyose; Succinate; Sucrose; sulfoacetate; Taurine; Thiamin; Trehalose; L-tryptophan; L-tyrosine; uracil; L-valine; Xanthine; aldehydo-D-xylose.

Boundary reactions, extracellular, both ways: Zinc.

Subsystem: Exchange/demand reaction